Glycerophospholipid metabolism in Pseudorhizobium banfieldiae

Class: Membrane lipid metabolism. Proteins placed by automatic annotation (unreviewed entries).

Member: glycerol-3-phosphate dehydrogenase [NAD(P)(+)] (EC 1.1.1.94); glycerol-3-phosphate dehydrogenase (NAD(+)) (EC 1.1.1.8). Genes: gpsA (NT26_3503, L0NJI4)
  sn-glycerol 3-phosphate + NAD(+) = dihydroxyacetone phosphate + NADH + H(+) [RHEA:11092]
  sn-glycerol 3-phosphate + NADP(+) = dihydroxyacetone phosphate + NADPH + H(+) [RHEA:11096]
